# Coenzyme metabolism > FMN/FAD biosynthesis > FAD pyrophosphatase

Organism: Cucumis sativus L.
Source: MapMan bin assignment (PLAZA 5.0)

Genes assigned to this bin (1):
- CsaV3_3G038770

Identifier: 7.10.12
Parent bin: Coenzyme metabolism > FMN/FAD biosynthesis
